A KEGG organism pathway
Organism: Shewanella glacialimarina (Prokaryotes > Bacteria > other Gammaproteobacteria > Shewanella)
Derived from the reference map by orthology, which does not show that the pathway is active here.
Only part of this genome's gene assignments is listed here.

## Reaction sequence 1
1. Phosphoenolpyruvate + CO2 => Oxaloacetate. Orthophosphate + Oxaloacetate <=> H2O + Phosphoenolpyruvate + CO2 (R00345, EC 4.1.1.31). Catalysed by phosphoenolpyruvate carboxylase: FJ709_18515.
2. Oxaloacetate => (S)-Malate. (S)-Malate + NAD+ <=> Oxaloacetate + NADH + H+ (R00342, EC 1.1.1.37). Catalysed by malate dehydrogenase: mdh (FJ709_03500).

## Reaction sequence 2 (genes listed for only part of it)
1. CO2 + D-Ribulose 1,5-bisphosphate => 3-Phospho-D-glycerate. Reaction R00024.
2. 3-Phospho-D-glycerate => 3-Phospho-D-glyceroyl phosphate. ATP + 3-Phospho-D-glycerate <=> ADP + 3-Phospho-D-glyceroyl phosphate (R01512, EC 2.7.2.3). Catalysed by phosphoglycerate kinase: FJ709_15575.
3. 3-Phospho-D-glyceroyl phosphate => D-Glyceraldehyde 3-phosphate. D-Glyceraldehyde 3-phosphate + Orthophosphate + NAD+ <=> 3-Phospho-D-glyceroyl phosphate + NADH + H+ (R01061, EC 1.2.1.12). Catalysed by glyceraldehyde 3-phosphate dehydrogenase (phosphorylating): FJ709_10190, gap (FJ709_10200).
4. D-Glyceraldehyde 3-phosphate <=> Glycerone phosphate (R01015, EC 5.3.1.1). Catalysed by triosephosphate isomerase (TIM): FJ709_04710.
5. D-Glyceraldehyde 3-phosphate + Glycerone phosphate => D-Fructose 1,6-bisphosphate. D-Fructose 1,6-bisphosphate <=> Glycerone phosphate + D-Glyceraldehyde 3-phosphate (R01068, EC 4.1.2.13). Catalysed by fructose-bisphosphate aldolase, class II: FJ709_15570.
6. D-Fructose 1,6-bisphosphate => D-Fructose 6-phosphate. D-Fructose 1,6-bisphosphate + H2O <=> D-Fructose 6-phosphate + Orthophosphate (R00762, EC 3.1.3.11). Catalysed by fructose-1,6-bisphosphatase I: FJ709_16925.
7. D-Fructose 6-phosphate + D-Glyceraldehyde 3-phosphate <=> D-Erythrose 4-phosphate + D-Xylulose 5-phosphate (R01067, EC 2.2.1.1). Catalysed by transketolase: tkt (FJ709_15585).
8. D-Erythrose 4-phosphate + Glycerone phosphate => Sedoheptulose 1,7-bisphosphate. Sedoheptulose 1,7-bisphosphate <=> Glycerone phosphate + D-Erythrose 4-phosphate (R01829, EC 4.1.2.13). Catalysed by fructose-bisphosphate aldolase, class II: FJ709_15570.
9. From the product of step 7: D-Erythrose 4-phosphate + D-Fructose 6-phosphate => Sedoheptulose 7-phosphate + D-Glyceraldehyde 3-phosphate. Sedoheptulose 7-phosphate + D-Glyceraldehyde 3-phosphate <=> D-Erythrose 4-phosphate + D-Fructose 6-phosphate (R08575, EC 2.2.1.2). Catalysed by transaldolase: tal (FJ709_04965).
10. From the product of step 8: Sedoheptulose 1,7-bisphosphate => Sedoheptulose 7-phosphate. Reaction R01845.
11. Sedoheptulose 7-phosphate + D-Glyceraldehyde 3-phosphate <=> D-Ribose 5-phosphate + D-Xylulose 5-phosphate (R01641, EC 2.2.1.1). Catalysed by transketolase: tkt.
12. D-Ribose 5-phosphate <=> D-Ribulose 5-phosphate (R01056, EC 5.3.1.6). Catalysed by ribose 5-phosphate isomerase A: rpiA (FJ709_03935).
13. From the product of step 11: D-Xylulose 5-phosphate => D-Ribulose 5-phosphate. D-Ribulose 5-phosphate <=> D-Xylulose 5-phosphate (R01529, EC 5.1.3.1). Catalysed by ribulose-phosphate 3-epimerase: FJ709_01660.
14. D-Ribulose 5-phosphate => D-Ribulose 1,5-bisphosphate. ATP + D-Ribulose 5-phosphate <=> ADP + D-Ribulose 1,5-bisphosphate (R01523, EC 2.7.1.19). Catalysed by phosphoribulokinase: FJ709_16375.

## Further reactions
- Oxaloacetate => Phosphoenolpyruvate. ATP + Oxaloacetate <=> ADP + Phosphoenolpyruvate + CO2 (R00341, EC 4.1.1.49). Catalysed by phosphoenolpyruvate carboxykinase (ATP): FJ709_00490.
- (S)-Malate <=> Pyruvate + CO2. (S)-Malate + NADP+ <=> Pyruvate + CO2 + NADPH + H+ (R00216, EC 1.1.1.40). Catalysed by malate dehydrogenase (oxaloacetate-decarboxylating)(NADP+): FJ709_17965.

This pathway is Carbon fixation in photosynthetic organisms - Shewanella glacialimarina.
KEGG pathway sgla00710
Class: Metabolism > Energy metabolism

## Modules complete in this genome
- CAM (Crassulacean acid metabolism), dark (M00168)
